One subsystem of EMBL GEMs Segniliparus rugosus ATCC BAA 974, a genome-scale metabolic model of Segniliparus rugosus ATCC BAA 974: 3 reactions and 4 genes.
The model file names no subsystems; reactions are grouped by the subsystem or pathway that their identifiers have in BiGG, VMH, KEGG or MetaCyc, so a group may be only a fragment of its pathway.

1. Acetyl-CoA synthase (propionate), EC 6.2.1.17
   ATP + CoA + Propionate (n-C3:0) → AMP + Propanoyl-CoA + Diphosphate  (cytosol)
   Genes: WP_021030729.1

2. Propionyl-CoA carboxylase, EC 6.4.1.3
   ATP + Bicarbonate + Propanoyl-CoA → ADP + H+ + (S)-Methylmalonyl-CoA + Phosphate  (cytosol)
   Genes: (WP_007466828.1 and WP_007469884.1) or (WP_007466828.1 and WP_021030501.1)

3. (S)-Methylmalonate semialdehyde:NAD+ oxidoreductase (CoA-propanoylating), EC 1.2.1.27
   CoA + NAD+ + (S)-Methylmalonate semialdehyde → CO2 + NADH + Propanoyl-CoA  (cytosol)

Subsystem: Propanoate metabolism